Lipid metabolism > glycerolipid biosynthesis > phosphatidate > endoplasmic reticulum phosphatidate biosynthesis > lysophosphatidate acyltransferase (LPAT)
Erigeron canadensis, MapMan bin assignment (PLAZA 5.0)

Identifier: 5.2.1.2.4
Parent bin: Lipid metabolism > glycerolipid biosynthesis > phosphatidate > endoplasmic reticulum phosphatidate biosynthesis

Genes assigned to this bin (7):
- ECA247G2989
- ECA238G3100
- ECA247G0639
- ECA248G1266
- ECA234G1211
- ECA238G2169
- ECA232G2900
